# Sulfur metabolism - Stylophora pistillata (Smooth Cauliflower Coral)
KEGG pathway spis00920
Organism: Stylophora pistillata (Smooth Cauliflower Coral) (Eukaryotes > Animals > other Eumetazoa > Cnidarians)
Derived from the reference map by orthology, which does not show that the pathway is active here.
Class: Metabolism > Energy metabolism

Sulfur is an essential element for life and the metabolism of organic sulfur compounds plays an important role in the global sulfur cycle. Sulfur occurs in various oxidation states ranging from +6 in sulfate to -2 in sulfide (H2S). Sulfate reduction can occur in both an energy consuming assimilatory pathway and an energy producing dissimilatory pathway. The assimilatory pathway, which is found in a wide range of organisms, produces reduced sulfur compounds for the biosynthesis of S-containing amino acids and does not lead to direct excretion of sulfide. In the dissimilatory pathway, which is restricted to obligatory anaerobic bacterial and archaeal lineages, sulfate (or sulfur) is the terminal electron acceptor of the respiratory chain producing large quantities of inorganic sulfide. Both pathways start from the activation of sulfate by reaction with ATP to form adenylyl sulfate (APS). In the assimilatory pathway APS is converted to 3'-phosphoadenylyl sulfate (PAPS) and then reduced to sulfite, and sulfite is further reduced to sulfide by the assimilatory sulfite reductase. In the dissimilatory pathway APS is directly reduced to sulfite, and sulfite is further reduced to sulfide by the dissimilatory sulfite reductase. The capacity for oxidation of sulfur is quite widespread among bacteria and archaea, comprising phototrophs and chemolithoautotrophs. The SOX (sulfur-oxidation) system is a well-known sulfur oxidation pathway and is found in both photosynthetic and non-photosynthetic sulfur-oxidizing bacteria. Green sulfur bacteria and purple sulfur bacteria carry out anoxygenic photosynthesis with reduced sulfur compounds such as sulfide and elemental sulfur, as well as thiosulfate (in some species with the SOX system), as the electron donor for photoautotrophic growth. In some chemolithoautotrophic sulfur oxidizers (such as Thiobacillus denitrificans), it has been suggested that dissimilatory sulfur reduction enzymes operate in the reverse direction, forming a sulfur oxidation pathway from sulfite to APS and then to sulfate.

## Reactions
  Sulfate <=> Adenylyl sulfate. ATP + Sulfate <=> Diphosphate + Adenylyl sulfate (R00529, EC 2.7.7.4). Catalysed by 3'-phosphoadenosine 5'-phosphosulfate synthase: 111340793.
  Adenylyl sulfate => 3'-Phosphoadenylyl sulfate. ATP + Adenylyl sulfate <=> ADP + 3'-Phosphoadenylyl sulfate (R00509, EC 2.7.1.25). Catalysed by 3'-phosphoadenosine 5'-phosphosulfate synthase: 111340793.
  O-Acetyl-L-serine + Hydrogen sulfide => L-Cysteine. O-Acetyl-L-serine + Hydrogen sulfide <=> L-Cysteine + Acetate (R00897, EC 2.5.1.47). Catalysed by cysteine synthase: 111333332.
  3'-Phosphoadenylyl sulfate => Adenylyl sulfate. 3'-Phosphoadenylyl sulfate + H2O <=> Adenylyl sulfate + Orthophosphate (R00508, EC 3.1.3.7). Catalysed by 3'(2'), 5'-bisphosphate nucleotidase: 111346321; Golgi-resident PAP phosphatase: 111336304.
  Sulfite => Sulfate. Sulfite + Oxygen + H2O <=> Sulfate + Hydrogen peroxide (R00533, EC 1.8.3.1). Catalysed by sulfite oxidase: 111334148.
  Hydrogen sulfide => S-Sulfanylglutathione. Hydrogen sulfide + Glutathione + Quinone <=> S-Sulfanylglutathione + Hydroquinone (R11929, EC 1.8.5.8). Catalysed by eukaryotic sulfide quinone oxidoreductase: 111324356.
  S-Sulfanylglutathione => Sulfite. S-Sulfanylglutathione + Oxygen + H2O <=> Glutathione + Sulfite (R08678, EC 1.13.11.18). Catalysed by sulfur dioxygenase: 111331608.
  Methanethiol => Hydrogen sulfide. Methanethiol + Oxygen + H2O <=> Hydrogen sulfide + Formaldehyde + Hydrogen peroxide (R01851, EC 1.8.3.4). Catalysed by methanethiol oxidase: 111346032, 111335948.
  Thiosulfate => Sulfite. Thiosulfate + Cyanide ion <=> Sulfite + Thiocyanate (R01931, EC 2.8.1.1). Catalysed by thiosulfate/3-mercaptopyruvate sulfurtransferase: 111323929, 111334071, 111326126.
